MapMan bin: Multi-process regulation > phosphatidylinositol and inositol phosphate system > degradation > phosphatidylinositol phospholipase C (PI-PLC)
Species: Trifolium pratense
Database: MapMan bin assignment (PLAZA 5.0)
Identifier: 27.5.2.8
Parent bin: Multi-process regulation > phosphatidylinositol and inositol phosphate system > degradation

Genes assigned to this bin (9):
- TPR.G10766
- TPR.G11214
- TPR.G16211
- TPR.G16213
- TPR.G34579
- TPR.G34580
- TPR.G38391
- TPR.G38394
- TPR.G38437
